Lipoprotein biosynthesis (N-acyl transfer) in Desulfotalea psychrophila LSv54

Class: Protein modification. Proteins placed by automatic annotation (unreviewed entries).

Member: apolipoprotein N-acyltransferase (EC 2.3.1.269). Genes: lnt (DP1810, Q6AM86)
  N-terminal S-1,2-diacyl-sn-glyceryl-L-cysteinyl-[lipoprotein] + a glycerophospholipid = N-acyl-S-1,2-diacyl-sn-glyceryl-L-cysteinyl-[lipoprotein] + a 2-acyl-sn-glycero-3-phospholipid + H(+) [RHEA:48228]
